# Multi-process regulation > phosphatidylinositol and inositol phosphate system > degradation > 5-phosphatase activities

Organism: Physcomitrium patens
Source: MapMan bin assignment (PLAZA 5.0)

Multi-process regulation > phosphatidylinositol and inositol phosphate system > degradation > 5-phosphatase activities > type-I inositol-polyphosphate 5-phosphatase (7):
LOC112272689 LOC112274240 LOC112275046 LOC112278238 LOC112281414 LOC112295185 Pp3c1_32990

Multi-process regulation > phosphatidylinositol and inositol phosphate system > degradation > 5-phosphatase activities > type-II inositol-polyphosphate 5-phosphatase (1):
LOC112293560

Multi-process regulation > phosphatidylinositol and inositol phosphate system > degradation > 5-phosphatase activities > type-IV inositol-polyphosphate 5-phosphatase (2):
LOC112273864, LOC112295393

Identifier: 27.5.2.4
Parent bin: Multi-process regulation > phosphatidylinositol and inositol phosphate system > degradation
Child terms with annotated genes: Multi-process regulation > phosphatidylinositol and inositol phosphate system > degradation > 5-phosphatase activities > type-I inositol-polyphosphate 5-phosphatase (7); Multi-process regulation > phosphatidylinositol and inositol phosphate system > degradation > 5-phosphatase activities > type-II inositol-polyphosphate 5-phosphatase (1); Multi-process regulation > phosphatidylinositol and inositol phosphate system > degradation > 5-phosphatase activities > type-IV inositol-polyphosphate 5-phosphatase (2)
